Organism: Nilaparvata lugens. Proteins placed by automatic annotation (unreviewed entries).

Sub-pathway: prephenate from chorismate
Step 1 of 1: chorismate mutase (EC 5.4.99.5). Genes: A0A1S6KZU3
  chorismate = prephenate [RHEA:13897]

Pathway: prephenate biosynthesis (metabolic intermediate biosynthesis) in Nilaparvata lugens.
